Methionine biosynthesis in Turneriella parva DSM 21527

Genome GCF_000266885.1 (Spirochaetota); 7 of 10 orthologous groups present.

- ThrA, Homoserine dehydrogenase (COG0460; EC 1.1.1.3): TURPA_RS13590 (WP_014803880.1, 414 aa)
- MetC, Cystathionine gamma-synthase (COG0626; EC 2.5.1.48): TURPA_RS00320 (WP_014801280.1, 407 aa), TURPA_RS12920 (WP_014803752.1, 395 aa)
- MET2, Homoserine O-acetyltransferase (COG2021; EC 2.3.1.31): TURPA_RS03160 (WP_014801832.1, 376 aa)
- MET17, O-acetylhomoserine sulfhydrylase (COG2873; EC 2.5.1.49): TURPA_RS20345 (WP_014805157.1, 431 aa)
- MetH1, Methionine synthase I (cobalamin-dependent), methyltransferase domain (COG0646; EC 2.1.1.13): TURPA_RS10475 (WP_014803278.1, 1249 aa)
- MetH2, Methionine synthase I, cobalamin-binding domain (COG1410; EC 2.1.1.13): TURPA_RS10475 (WP_014803278.1, 1249 aa)
- MetK, S-adenosylmethionine synthetase (COG0192; EC 2.5.1.6): TURPA_RS11165 (WP_157210630.1, 388 aa)
Not found in this genome: MetA (COG1897), MetE (COG0620), MetK2 (COG1812)
